Glycosylphosphatidylinositol-anchor biosynthesis in Streptomyces xanthii

Class: Glycolipid biosynthesis. Proteins placed by automatic annotation (unreviewed entries).

Other members. Genes: IAG42_28145 (A0A7H1BEC6), IAG42_13120 (A0A7H1BIY9), IAG42_18760 (A0A7H1BJA6)
